Organism: Syntrophotalea carbinolica DSM 2380, genome GCF_000012885.1 (Thermodesulfobacteriota); 8 of 16 orthologous groups of one pathway present.

- RpoA, DNA-directed RNA polymerase, alpha subunit/40 kD subunit (COG0202): PCAR_RS04410 (WP_011340430.1, 338 aa)
- RpoB, DNA-directed RNA polymerase, beta subunit/140 kD subunit (COG0085): PCAR_RS04250 (WP_011340396.1, 1368 aa)
- RpoC, DNA-directed RNA polymerase, beta' subunit/160 kD subunit (COG0086): PCAR_RS04255 (WP_011340397.1, 1396 aa)
- RpoD, DNA-directed RNA polymerase, sigma subunit (sigma70/sigma32) (COG0568): PCAR_RS08045 (WP_011341159.1, 347 aa), PCAR_RS13030 (WP_011342144.1, 286 aa)
- RpoE, DNA-directed RNA polymerase specialized sigma subunit, sigma24 family (COG1595): PCAR_RS16885 (WP_011342919.1, 214 aa)
- RpoN, DNA-directed RNA polymerase specialized sigma subunit, sigma54 homolog (COG1508): PCAR_RS10695 (WP_011341684.1, 485 aa)
- RpoZ, DNA-directed RNA polymerase, subunit K/omega (COG1758): PCAR_RS07265 (WP_011341010.1, 68 aa)
- FliA, DNA-directed RNA polymerase specialized sigma subunit (COG1191): PCAR_RS06605 (WP_011340877.1, 255 aa)
Not found in this genome: RpoE (COG3343), RpoEps (COG5503), RpoF (COG1460), RPB5 (COG2012), RPB7 (COG1095), RPB9 (COG1594), RPB11 (COG1761), RPC10 (COG1996)

Pathway or system: RNA polymerase.
